L-leucine biosynthesis in Iodidimonas nitroreducens

Class: Amino-acid biosynthesis. Proteins placed by automatic annotation (unreviewed entries).

Sub-pathway: L-leucine from 3-methyl-2-oxobutanoate
Step 2 of 4: 3-isopropylmalate dehydratase (EC 4.2.1.33). Genes: leuD (JCM17846_12130, A0A5A7N5G3), leuC (JCM17846_12120, A0A5A7N819)
  (2R,3S)-3-isopropylmalate = (2S)-2-isopropylmalate [RHEA:32287]
Step 3 of 4: 3-isopropylmalate dehydrogenase (EC 1.1.1.85). Genes: leuB (JCM17846_22320, A0A5A7NAP4)
  (2R,3S)-3-isopropylmalate + NAD(+) = 4-methyl-2-oxopentanoate + CO2 + NADH [RHEA:32271]
Step 4 of 4: branched-chain-amino-acid transaminase (EC 2.6.1.42). Genes: ilvE (JCM17846_22330, A0A5A7N892)
  L-leucine + 2-oxoglutarate = 4-methyl-2-oxopentanoate + L-glutamate [RHEA:18321]
  L-valine + 2-oxoglutarate = 3-methyl-2-oxobutanoate + L-glutamate [RHEA:24813]
  L-isoleucine + 2-oxoglutarate = (S)-3-methyl-2-oxopentanoate + L-glutamate [RHEA:24801]
